Acetyl-CoA biosynthesis in Sneathia vaginalis

Class: Metabolic intermediate biosynthesis. Proteins placed by automatic annotation (unreviewed entries).

Sub-pathway: acetyl-CoA from acetate
Step 1 of 2: acetate kinase (EC 2.7.2.1). Genes: ackA (VC03_05150, A0A0E3ZAE7), ackA (VC03_05390, A0A0E3ZBN6)
  acetate + ATP = acetyl phosphate + ADP [RHEA:11352]
